Carbohydrate-active enzymes of one genome, by CAZy family (locus or protein name [GenBank protein]).
Glycoside Hydrolases (GH) in 23 proteins; GlycosylTransferases (GT) in 52 proteins; Carbohydrate Esterases (CE) in 3 proteins; Carbohydrate-Binding Modules (CBM) in 9 proteins

GH3
  SCL_1462 [BAV33770.1]
GH5+CE3
  SCL_1792 [BAV34090.1]
GH8
  SCL_1787 [BAV34085.1]
GH15
  SCL_2736 [BAV35013.1]
GH23
  SCL_0160 [BAV32484.1]
  SCL_0779 [BAV33099.1]
  SCL_2084 [BAV34373.1]
  SCL_1663 [BAV33966.1]
  SCL_0888 [BAV33208.1]
  SCL_0499 [BAV32821.1]
GH23+CBM50+CBM50
  SCL_1861 [BAV34159.1]
GH57
  SCL_1107 [BAV33420.1]
  SCL_1099 [BAV33412.1]
GH77
  SCL_1108 [BAV33421.1]
GH102
  SCL_0034 [BAV32359.1]
GH103
  SCL_0207 [BAV32529.1]
GH140
  SCL_1703 [BAV34006.1]
GHnc
  SCL_1375 [BAV33686.1]
  SCL_0206 [BAV32528.1]
GT1
  SCL_1599 (fragment) [BAV33904.1]
  SCL_1600 (fragment) [BAV33905.1]
GT2
  SCL_0905 [BAV33223.1]
  SCL_1225 [BAV33538.1]
  SCL_0153 [BAV32477.1]
  SCL_2684 [BAV34961.1]
  SCL_0809 [BAV33129.1]
  SCL_1818 [BAV34116.1]
  SCL_1714 [BAV34017.1]
  SCL_1598 [BAV33903.1]
  SCL_1718 [BAV34021.1]
  SCL_1708 [BAV34011.1]
  SCL_1817 [BAV34115.1]
  SCL_1255 [BAV33568.1]
GT4
  SCL_2686 [BAV34963.1]
  SCL_2687 [BAV34964.1]
  SCL_1224 (fragment) [BAV33537.1]
  SCL_1607 [BAV33912.1]
  SCL_1579 [BAV33884.1]
  SCL_1610 [BAV33915.1]
  SCL_1710 [BAV34013.1]
  SCL_1602 [BAV33907.1]
  SCL_1603 [BAV33908.1]
  SCL_2689 [BAV34966.1]
  SCL_1706 [BAV34009.1]
  SCL_1712 [BAV34015.1]
  SCL_1227 [BAV33540.1]
  SCL_1383 [BAV33694.1]
  SCL_1605 [BAV33910.1]
GT5
  SCL_1105 [BAV33418.1]
GT9
  SCL_2690 [BAV34967.1]
  SCL_2683 [BAV34960.1]
  SCL_2691 [BAV34968.1]
GT19
  SCL_1625 [BAV33930.1]
GT20
  SCL_2000 [BAV34291.1]
GT26
  SCL_1786 [BAV34084.1]
GT28
  SCL_0551 [BAV32873.1]
GT30
  SCL_2682 [BAV34959.1]
GT35
  SCL_0990 (fragment) [BAV33306.1]
  SCL_1111 [BAV33424.1]
GT41
  SCL_1577 [BAV33882.1]
  SCL_1574 [BAV33879.1]
  SCL_1581 [BAV33886.1]
GT51
  SCL_0057 [BAV32381.1]
  SCL_2543 [BAV34820.1]
  SCL_1514 [BAV33819.1]
GT83
  SCL_0150 [BAV32474.1]
GT84+GH189+GH94
  SCL_1834 [BAV34132.1]
GT119
  SCL_0550 [BAV32872.1]
  SCL_0208 [BAV32530.1]
GT121
  SCL_2685 [BAV34962.1]
  SCL_0373 [BAV32695.1]
CE4
  SCL_1713 [BAV34016.1]
CE11
  SCL_0558 [BAV32880.1]
CBM6+GH141
  SCL_1073 [BAV33387.1]
CBM48+GH13
  SCL_1381 [BAV33692.1]
CBM50
  SCL_0029 [BAV32354.1]
  SCL_1646 [BAV33951.1]
  SCL_0397 [BAV32719.1]
  SCL_1399 [BAV33710.1]
  SCL_1491 [BAV33799.1]
CBMnc
  SCL_0519 [BAV32841.1]

The entry described above is Sulfuricaulis limicola HA5.